Organism: Triticum dicoccoides
Source: MapMan bin assignment (PLAZA 5.0)

Genes assigned to this bin (2):
- LOC119286820 (lariat debranching enzyme-like)
- LOC119294897 (lariat debranching enzyme-like)

MapMan bin: RNA processing > pre-mRNA splicing > intron-lariat-RNA degrading > intron-lariat-RNA degrading enzyme (DBR1)
Identifier: 16.2.8.1
Parent bin: RNA processing > pre-mRNA splicing > intron-lariat-RNA degrading
